Nucleotide excision repair - Capnocytophaga gingivalis
KEGG pathway cgh03420
Organism: Capnocytophaga gingivalis (Prokaryotes > Bacteria > Bacteroidota > Capnocytophaga)
Derived from the reference map by orthology, which does not show that the pathway is active here.
Class: Genetic Information Processing > Replication and repair

## Genes
- mfd (CGC50_08420): transcription-repair coupling factor [K03723; EC 5.6.2.4]
- CGC50_02200: excinuclease ABC subunit A [K03701]
- CGC50_03285: excinuclease ABC subunit A [K03701]
- CGC50_01650: excinuclease ABC subunit B [K03702]
- CGC50_01420: excinuclease ABC subunit C [K03703]
- CGC50_03730: ATP-dependent DNA helicase [K03657; EC 5.6.2.4]
- CGC50_05045: DNA polymerase I [K02335; EC 2.7.7.7]
- CGC50_06090: DNA ligase (NAD(+)) LigA [K01972; EC 6.5.1.2]
